# Valine, leucine and isoleucine degradation - Companilactobacillus futsaii
KEGG pathway lft00280
Organism: Companilactobacillus futsaii (Prokaryotes > Bacteria > Bacilli > Companilactobacillus)
Projected from a reference pathway through KEGG orthologs, so not all of it need apply to this organism.
Class: Metabolism > Amino acid metabolism

## Reactions
L-Leucine <=> 4-Methyl-2-oxopentanoate. L-Leucine + 2-Oxoglutarate <=> 4-Methyl-2-oxopentanoate + L-Glutamate (R01090, EC 2.6.1.42). Catalysed by branched-chain amino acid aminotransferase: FG051_02985.
Enzyme N6-(dihydrolipoyl)lysine => Enzyme N6-(lipoyl)lysine. Enzyme N6-(dihydrolipoyl)lysine + NAD+ <=> Enzyme N6-(lipoyl)lysine + NADH + H+ (R07618, EC 1.8.1.4). Catalysed by dihydrolipoyl dehydrogenase: lpdA (FG051_07400).
(S)-2-Methylbutanoyl-CoA => 2-Methylbut-2-enoyl-CoA. (S)-2-Methylbutanoyl-CoA + Acceptor <=> 2-Methylbut-2-enoyl-CoA + Reduced acceptor (R03172, EC 1.3.8.1). Catalysed by butyryl-CoA dehydrogenase: FG051_10685.
Acetyl-CoA <=> Acetoacetyl-CoA. 2 Acetyl-CoA <=> CoA + Acetoacetyl-CoA (R00238, EC 2.3.1.9). Catalysed by acetyl-CoA C-acetyltransferase: FG051_02950.
Acetyl-CoA + Acetoacetyl-CoA => (S)-3-Hydroxy-3-methylglutaryl-CoA. (S)-3-Hydroxy-3-methylglutaryl-CoA + CoA <=> Acetyl-CoA + H2O + Acetoacetyl-CoA (R01978, EC 2.3.3.10). Catalysed by hydroxymethylglutaryl-CoA synthase: FG051_02960.
2-Methylpropanoyl-CoA => 2-Methylprop-2-enoyl-CoA. 2-Methylpropanoyl-CoA + Acceptor <=> 2-Methylprop-2-enoyl-CoA + Reduced acceptor (R02661, EC 1.3.8.1). Catalysed by butyryl-CoA dehydrogenase: FG051_10685.
L-Valine <=> 3-Methyl-2-oxobutanoic acid. L-Valine + 2-Oxoglutarate <=> 3-Methyl-2-oxobutanoic acid + L-Glutamate (R01214, EC 2.6.1.42). Catalysed by branched-chain amino acid aminotransferase: FG051_02985.
L-Isoleucine <=> (S)-3-Methyl-2-oxopentanoic acid. L-Isoleucine + 2-Oxoglutarate <=> (S)-3-Methyl-2-oxopentanoic acid + L-Glutamate (R02199, EC 2.6.1.42). Catalysed by branched-chain amino acid aminotransferase: FG051_02985.

## Other genes on the map
FG051_10895: NAD(P)-dependent oxidoreductase
